# Redox homeostasis > glutathione-based redox regulation > glutathione S-transferase activities

Organism: Tarenaya hassleriana
Source: MapMan bin assignment (PLAZA 5.0)

Redox homeostasis > glutathione-based redox regulation > glutathione S-transferase activities > class zeta glutathione S-transferase (1):
- THA.LOC104801774

Redox homeostasis > glutathione-based redox regulation > glutathione S-transferase activities > class theta glutathione S-transferase (1):
- THA.LOC104823580

Redox homeostasis > glutathione-based redox regulation > glutathione S-transferase activities > class tau glutathione S-transferase (27):
- THA.LOC104816738
- THA.LOC104815796
- THA.LOC104822084
- THA.LOC104808076
- THA.LOC104819778
- THA.LOC104810407
- THA.LOC104800707
- THA.LOC104809212
- THA.LOC104824511
- THA.LOC104822940
- THA.LOC104816739
- THA.LOC104822088
- THA.LOC104804566
- THA.LOC104800705
- THA.LOC104800703
- THA.LOC104822087
- THA.LOC104822937
- THA.LOC104812286
- THA.LOC104822941
- THA.LOC104822085
- THA.LOC104807146
- THA.LOC104822939
- THA.LOC104810961
- THA.LOC104800792
- THA.LOC104822938
- THA.LOC104819769
- THA.LOC104800708

Redox homeostasis > glutathione-based redox regulation > glutathione S-transferase activities > class phi glutathione S-transferase (12):
- THA.LOC104798837
- THA.LOC104800004
- THA.LOC104801261
- THA.LOC104801262
- THA.LOC104801263
- THA.LOC104815837
- THA.LOC104815933
- THA.LOC104817504
- THA.LOC104817505
- THA.LOC104820867
- THA.LOC104820869
- THA.LOC104826241

Redox homeostasis > glutathione-based redox regulation > glutathione S-transferase activities > class lambda glutathione S-transferase (3):
- THA.LOC104809990
- THA.LOC104816309
- THA.LOC104816310

Redox homeostasis > glutathione-based redox regulation > glutathione S-transferase activities > class TCHQD glutathione S-transferase (1):
- THA.LOC104812081

Identifier: 10.3.3
Parent bin: Redox homeostasis > glutathione-based redox regulation
Child terms with annotated genes: Redox homeostasis > glutathione-based redox regulation > glutathione S-transferase activities > class zeta glutathione S-transferase (1); Redox homeostasis > glutathione-based redox regulation > glutathione S-transferase activities > class theta glutathione S-transferase (1); Redox homeostasis > glutathione-based redox regulation > glutathione S-transferase activities > class tau glutathione S-transferase (27); Redox homeostasis > glutathione-based redox regulation > glutathione S-transferase activities > class phi glutathione S-transferase (12); Redox homeostasis > glutathione-based redox regulation > glutathione S-transferase activities > class lambda glutathione S-transferase (3); Redox homeostasis > glutathione-based redox regulation > glutathione S-transferase activities > class TCHQD glutathione S-transferase (1)
